Organism: Homo sapiens
Evidence: text mining, prediction, high-throughput screens or automatic expansion of pathway diagrams; not curated as such by hand

Text-mined or predicted regulation:
- EGF (Pro-epidermal growth factor) acts on [this gene product] [BEL-Large-Corpus; PMID 17081983]
- ERBB2 (Receptor tyrosine-protein kinase erbB-2) acts on [this gene product] [REACH; PMID 24365856]
- HCK (Tyrosine-protein kinase HCK) acts on [this gene product] [NetworKIN; PMID 17570479]
- NR4A3 (Nuclear receptor subfamily 4 group A member 3) induces transcription of [this gene product] [ExTRI; PMID 15485921]
- NRG1 (Pro-neuregulin-1, membrane-bound isoform) induces transcription of [this gene product] [ExTRI; PMID 15485921]
- Transcription factors without a cited paper, each regulates transcription of [this gene product]: CTCF, E2F4, EGR1, ETS1, FOS, PRDM14, SPI1 [PAZAR, DoRothEA confidence D]; ZNF639 [ReMap, DoRothEA confidence D]
- Phosphorylation at Ser58 by EGF [BEL-Large-Corpus; PMID 17081983]
- Phosphorylation at Tyr59 by ERBB2 [REACH; PMID 24365856]
- Phosphorylation at Thr67 by EGF [BEL-Large-Corpus; PMID 17081983]
- Phosphorylation at Tyr74 by ERBB2 [REACH; PMID 24365856]
- Phosphorylation at Ser87 by EGF [BEL-Large-Corpus; PMID 17081983]
- Phosphorylation at Tyr95 by ERBB2 [REACH; PMID 24365856]; HCK [KEA; PMID 17570479]
- Phosphorylation at Tyr167 by ERBB2 [REACH; PMID 24365856]

Target: EMD
Identifier: P50402
Protein name: Emerin